A KEGG organism pathway
Organism: Anoxybacteroides amylolyticum (Prokaryotes > Bacteria > Bacilli > Anoxybacteroides)
The steps and any description are KEGG's general ones. This genome's genes are matched to them by orthology.

Reactions:
  1-Acyl-sn-glycerol 3-phosphate => Phosphatidate. Phosphatidate + CoA <=> 1-Acyl-sn-glycerol 3-phosphate + Acyl-CoA (R02241, EC 2.3.1.51). Catalysed by 1-acyl-sn-glycerol-3-phosphate acyltransferase: GFC30_2428.
  Glycerol => sn-Glycerol 3-phosphate. ATP + Glycerol <=> ADP + sn-Glycerol 3-phosphate (R00847, EC 2.7.1.30). Catalysed by glycerol kinase: glpK (GFC30_1650).
  Acyl phosphate + sn-Glycerol 3-phosphate => 1-Acyl-sn-glycerol 3-phosphate. Acyl phosphate + sn-Glycerol 3-phosphate <=> 1-Acyl-sn-glycerol 3-phosphate + Orthophosphate (R12241, EC 2.3.1.275). Catalysed by acyl phosphate:glycerol-3-phosphate acyltransferase: plsY (GFC30_2079).
  1,2-Diacyl-sn-glycerol => Phosphatidate. ATP + 1,2-Diacyl-sn-glycerol <=> ADP + Phosphatidate (R02240, EC 2.7.1.107). Catalysed by diacylglycerol kinase (ATP): dagK (GFC30_775).
  1,2-Diacyl-sn-glycerol => 3-D-Glucosyl-1,2-diacylglycerol. UDP-glucose + 1,2-Diacyl-sn-glycerol <=> UDP + 3-D-Glucosyl-1,2-diacylglycerol (R02689, EC 2.4.1.315). Catalysed by processive 1,2-diacylglycerol beta-glucosyltransferase: GFC30_2324, GFC30_3318.
  3-D-Glucosyl-1,2-diacylglycerol => Diglucosyldiacylglycerol. 3-D-Glucosyl-1,2-diacylglycerol + UDP-glucose <=> Diglucosyldiacylglycerol + UDP (R04377, EC 2.4.1.315). Catalysed by processive 1,2-diacylglycerol beta-glucosyltransferase: GFC30_2324, GFC30_3318.
  Diglucosyldiacylglycerol => Glycerophosphoglycoglycerolipid. Phosphatidylglycerol + Diglucosyldiacylglycerol <=> 1,2-Diacyl-sn-glycerol + Glycerophosphoglycoglycerolipid (R05081, EC 2.7.8.20). Catalysed by lipoteichoic acid synthase: GFC30_3303.
  alpha-Kojibiosyldiacylglycerol => Glycerophosphoglycoglycerolipid. Phosphatidylglycerol + alpha-Kojibiosyldiacylglycerol <=> 1,2-Diacyl-sn-glycerol + Glycerophosphoglycoglycerolipid (R10849, EC 2.7.8.20). Catalysed by lipoteichoic acid synthase: GFC30_3303.
  D-Glyceraldehyde <=> D-Glycerate. D-Glyceraldehyde + NAD+ + H2O <=> D-Glycerate + NADH + H+ (R01752, EC 1.2.1.3). Catalysed by aldehyde dehydrogenase (NAD+): GFC30_1765, GFC30_736.
  D-Glycerate => 2-Phospho-D-glycerate. D-Glycerate + ATP <=> 2-Phospho-D-glycerate + ADP (R08572, EC 2.7.1.165). Catalysed by glycerate 2-kinase: GFC30_268.
  Acyl-[acyl-carrier protein] => Acyl phosphate. Acyl-[acyl-carrier protein] + Orthophosphate <=> Acyl phosphate + Acyl-carrier protein (R12240, EC 2.3.1.274). Catalysed by phosphate acyltransferase: plsX (GFC30_1481).

Name of this pathway: Glycerolipid metabolism - Anoxybacteroides amylolyticum
KEGG pathway aamy00561
Class: Metabolism > Lipid metabolism
